A KEGG organism pathway
Organism: Pseudomonas xanthosomatis (Prokaryotes > Bacteria > other Gammaproteobacteria > Pseudomonas)
Projected from a reference pathway through KEGG orthologs, so not all of it need apply to this organism.

## Reaction sequence 1 (genes listed for only part of it)
(1) D-Galactose <=> alpha-D-Galactose (R10619, EC 5.1.3.3). Catalysed by aldose 1-epimerase: KSS93_02085.
(2) alpha-D-Galactose => alpha-D-Galactose 1-phosphate. Reaction R01092. No gene is listed for this step.
(3) alpha-D-Galactose 1-phosphate + UDP-glucose <=> UDP-alpha-D-galactose + D-Glucose 1-phosphate. Reaction R00955. No gene is listed for this step.
(4) UDP-alpha-D-galactose <=> UDP-glucose. UDP-glucose <=> UDP-alpha-D-galactose (R00291, EC 5.1.3.2). Catalysed by UDP-glucose 4-epimerase: galE (KSS93_16420), KSS93_05970.

## Further reactions
  alpha-D-Glucose <=> alpha-D-Glucose 6-phosphate. ATP + alpha-D-Glucose <=> ADP + alpha-D-Glucose 6-phosphate (R01786, EC 2.7.1.2). Catalysed by glucokinase: KSS93_24210.
  D-Glucose 1-phosphate <=> UDP-glucose. UTP + D-Glucose 1-phosphate <=> Diphosphate + UDP-glucose (R00289, EC 2.7.7.9). Catalysed by UTP--glucose-1-phosphate uridylyltransferase: galU (KSS93_19630).
  D-Glucose 1-phosphate <=> alpha-D-Glucose 6-phosphate (R00959, EC 5.4.2.2). Catalysed by phosphoglucomutase: pgm (KSS93_16025); phosphomannomutase / phosphoglucomutase: KSS93_02560.

The pathway described above: Galactose metabolism - Pseudomonas xanthosomatis
KEGG pathway pxa00052
Class: Metabolism > Carbohydrate metabolism
